Biotin metabolism in Anaerococcus prevotii ACS 065 V Col13
Subsystem of AGORA2 Anaerococcus prevotii ACS 065 V Col13, a genome-scale metabolic model of Anaerococcus prevotii ACS 065 V Col13, version 2.01. It holds 3 reactions and 1 gene.

1. Biotin-[Acetyl Coenzyme A-Carboxylase] Ligase, EC 6.2.1.11, 6.3.4.10, 6.3.4.11, 6.3.4.15, 6.3.4.9
   ATP + Biotin + H+ → Biotinyl-5-AMP + Diphosphate  (cytosol)
   Genes: WP_004835306.1

2. biotin-[acetyl-CoA-carboxylase] ligase, irreversible, EC 6.2.1.11, 6.3.4.9, 6.3.4.10, 6.3.4.11, 6.3.4.15
   Biotinyl-5-AMP + Diphosphate → ATP + Biotin + H+  (cytosol)
   Genes: WP_004835306.1

3. Holocarboxylase Synthestase (Biotin Protein Ligase)
   Apocarboxylase (Lys residue) + Biotinyl-5-AMP → AMP + Holocarboxylase (biotin covalent bound to Lys residue of apoC) + H+  (cytosol)
   Genes: WP_004835306.1